A KEGG organism pathway
Organism: Acinetobacter vivianii (Prokaryotes > Bacteria > other Gammaproteobacteria > Acinetobacter)
Genes are placed on KEGG's reference pathway by orthology. The organism may not use every step.

[Genes]
* mutS (LF296_12460): DNA mismatch repair protein MutS [K03555]
* mutL (LF296_06585): DNA mismatch repair endonuclease MutL [K03572]
* LF296_16155: ATP-dependent helicase [K03657; EC 5.6.2.4]
* xseA (LF296_11315): exodeoxyribonuclease VII large subunit [K03601; EC 3.1.11.6]
* LF296_11320: exodeoxyribonuclease VII small subunit [K03602; EC 3.1.11.6]
* LF296_10275: DUF3820 family protein [K10857; EC 3.1.11.-]
* recJ (LF296_00830): single-stranded-DNA-specific exonuclease RecJ [K07462; EC 3.1.-.-]
* ssb (LF296_00975): single-stranded DNA-binding protein [K03111]
* dnaE (LF296_07115): DNA polymerase III subunit alpha [K02337; EC 2.7.7.7]
* dnaN (LF296_00010): DNA polymerase III subunit beta [K02338; EC 2.7.7.7]
* dnaX (LF296_07640): DNA polymerase III subunit gamma/tau [K02343; EC 2.7.7.7]
* holA (LF296_02820): DNA polymerase III subunit delta [K02340; EC 2.7.7.7]
* LF296_09790: DNA polymerase III subunit delta' [K02341; EC 2.7.7.7]
* dnaQ (LF296_13310): DNA polymerase III subunit epsilon [K14159; EC 3.1.26.4, 2.7.7.7]
* LF296_17250: DNA polymerase III subunit chi [K02339; EC 2.7.7.7]
* ligA (LF296_04255): NAD-dependent DNA ligase LigA [K01972; EC 6.5.1.2]

The pathway described above: Mismatch repair - Acinetobacter vivianii
KEGG pathway aviv03430
Class: Genetic Information Processing > Replication and repair
